Organism: Massariosphaeria phaeospora. Proteins placed by automatic annotation (unreviewed entries).

Member: phosphatidylethanolamine N-methyltransferase (EC 2.1.1.17). Genes: BDV95DRAFT_493900 (A0A7C8I5K6)
  a 1,2-diacyl-sn-glycero-3-phosphoethanolamine + S-adenosyl-L-methionine = a 1,2-diacyl-sn-glycero-3-phospho-N-methylethanolamine + S-adenosyl-L-homocysteine + H(+) [RHEA:11164]
Member: phosphatidyl-N-methylethanolamine N-methyltransferase (EC 2.1.1.71). Genes: BDV95DRAFT_576429 (A0A7C8I5J3)
  a 1,2-diacyl-sn-glycero-3-phospho-N-methylethanolamine + S-adenosyl-L-methionine = a 1,2-diacyl-sn-glycero-3-phospho-N,N-dimethylethanolamine + S-adenosyl-L-homocysteine + H(+) [RHEA:32735]
  a 1,2-diacyl-sn-glycero-3-phospho-N,N-dimethylethanolamine + S-adenosyl-L-methionine = a 1,2-diacyl-sn-glycero-3-phosphocholine + S-adenosyl-L-homocysteine + H(+) [RHEA:32739]

Pathway: phosphatidylcholine biosynthesis (phospholipid metabolism) in Massariosphaeria phaeospora.
